Protoporphyrin-IX biosynthesis in Natronorubrum thiooxidans

Class: Porphyrin-containing compound metabolism. Proteins placed by automatic annotation (unreviewed entries).

Sub-pathway: 5-aminolevulinate from L-glutamyl-tRNA(Glu)
Step 1 of 2: glutamyl-tRNA reductase (EC 1.2.1.70). Genes: hemA (SAMN05421752_101605, A0A1N7CVI3)
  (S)-4-amino-5-oxopentanoate + tRNA(Glu) + NADP(+) = L-glutamyl-tRNA(Glu) + NADPH + H(+) [RHEA:12344]
Step 2 of 2: glutamate-1-semialdehyde 2,1-aminomutase (EC 5.4.3.8). Genes: hemL (SAMN05421752_10531, A0A1N7ESZ2)
  (S)-4-amino-5-oxopentanoate = 5-aminolevulinate [RHEA:14265]

Sub-pathway: coproporphyrinogen-III from 5-aminolevulinate
Step 1 of 4: porphobilinogen synthase (EC 4.2.1.24). Genes: SAMN05421752_10529 (A0A1N7ET09)
  2 5-aminolevulinate = porphobilinogen + 2 H2O + H(+) [RHEA:24064]
Step 4 of 4: uroporphyrinogen decarboxylase (EC 4.1.1.37). Genes: hemE (SAMN05421752_12819, A0A1N7H7H4)
  uroporphyrinogen III + 4 H(+) = coproporphyrinogen III + 4 CO2 [RHEA:19865]
